MapMan bin: Carbohydrate metabolism > starch metabolism > degradation > sugar translocation > glucose transporter
Species: Arabidopsis thaliana
Database: MapMan bin assignment (Mercator4 X4, Ensembl Plants 39)
Identifier: 3.2.2.4.2
Parent bin: Carbohydrate metabolism > starch metabolism > degradation > sugar translocation

Genes assigned to this bin (1):
- PGLCT (plastidic GLC translocator)
